Sensory Perception

Organism: Schizosaccharomyces pombe
Source: Reactome R-SPO-9709957; GO: sensory perception (GO:0007600)

Inferred computationally, by protein orthology, from the curated human pathway; names of forms and residue numbers follow that pathway's proteins.

PMID: 28655883, 31604564, 26310166, 28915323, 33250719, 26574505

Contains the pathways:
- Visual phototransduction

Genes (sub-pathways included) (6): fma1, fma2, gpa1, gpa2, ncs1, nmt1